TRNA-queuosine biosynthesis in Pedosphaera parvula Ellin514

Class: tRNA modification. Proteins placed by automatic annotation (unreviewed entries).

Member: tRNA-guanosine(34) preQ1 transglycosylase (EC 2.4.2.29). Genes: tgt (Cflav_PD6412, B9XDJ1)
  7-aminomethyl-7-carbaguanine + guanosine(34) in tRNA = 7-aminomethyl-7-carbaguanosine(34) in tRNA + guanine [RHEA:24104]
Member: S-adenosylmethionine:tRNA ribosyltransferase-isomerase (EC 2.4.99.17). Genes: queA (Cflav_PD3408, B9XIH7)
  7-aminomethyl-7-carbaguanosine(34) in tRNA + S-adenosyl-L-methionine = epoxyqueuosine(34) in tRNA + adenine + L-methionine + 2 H(+) [RHEA:32155]
